Tetrahydrofolate biosynthesis in Collinsella aerofaciens ATCC 25986

Class: Cofactor biosynthesis. Proteins placed by automatic annotation (unreviewed entries).

Sub-pathway: 2-amino-4-hydroxy-6-hydroxymethyl-7,8-dihydropteridine diphosphate from 7,8-dihydroneopterin triphosphate
Step 3 of 4: dihydroneopterin aldolase (EC 4.1.2.25). Genes: folB (GXM19_00480, A4E7U4)
  7,8-dihydroneopterin = 6-hydroxymethyl-7,8-dihydropterin + glycolaldehyde [RHEA:10540]

Sub-pathway: 7,8-dihydrofolate from 2-amino-4-hydroxy-6-hydroxymethyl-7,8-dihydropteridine diphosphate and 4-aminobenzoate
Step 1 of 2: dihydropteroate synthase (EC 2.5.1.15); 2-amino-4-hydroxy-6-hydroxymethyldihydropteridine diphosphokinase (EC 2.7.6.3). Genes: folP (GXM19_08145, A0A858B6B6)
  (7,8-dihydropterin-6-yl)methyl diphosphate + 4-aminobenzoate = 7,8-dihydropteroate + diphosphate [RHEA:19949]
  6-hydroxymethyl-7,8-dihydropterin + ATP = (7,8-dihydropterin-6-yl)methyl diphosphate + AMP + H(+) [RHEA:11412]

Not placed at a step:
Other members. Genes: GXM19_02175 (A4E6S4)
